# Efferocytosis - Aminobacter sp. MSH1
KEGG pathway amih04148
Organism: Aminobacter sp. MSH1 (Prokaryotes > Bacteria > Alphaproteobacteria > Aminobacter)
Projected from a reference pathway through KEGG orthologs, so not all of it need apply to this organism.
Class: Cellular Processes > Transport and catabolism

Genes
* ldc_1 (CO731_02174): Lysine/ornithine decarboxylase [K01581; EC 4.1.1.17]
* ldc_2 (CO731_02767): Lysine/ornithine decarboxylase [K01581; EC 4.1.1.17]
* petA (CO731_02406): Ubiquinol-cytochrome c reductase iron-sulfur subunit [K00411; EC 7.1.1.8]

Compounds on the reference map, across all species
ATP; NAD+; S-Adenosyl-L-methionine; D-Glucose; L-Arginine; L-Methionine; UTP; L-Ornithine; Putrescine; Fatty acid; (S)-Lactate; Cholesterol; Prostaglandin E2; Cholesterol ester; Phosphatidylserine; 1-Acyl-sn-glycero-3-phosphocholine; Sphingosine 1-phosphate; Lipoxin A4; 25-Hydroxycholesterol; Cholest-5-ene-3beta,26-diol; Resolvin D1

Related pathways
* Glycolysis / Gluconeogenesis
